Organism: Bordetella genomosp. 4. Proteins placed by automatic annotation (unreviewed entries).

Sub-pathway: L-homocysteine from S-adenosyl-L-homocysteine
Step 1 of 1: adenosylhomocysteinase (EC 3.13.2.1). Genes: ahcY (CAL20_24965, A0A261TK88)
  S-adenosyl-L-homocysteine + H2O = L-homocysteine + adenosine [RHEA:21708]

Pathway: L-homocysteine biosynthesis (amino-acid biosynthesis) in Bordetella genomosp. 4.
